Pathway: Glycosphingolipid biosynthesis - lacto and neolacto series - Globicephala melas (long-finned pilot whale)
KEGG pathway gmf00601
Organism: Globicephala melas (long-finned pilot whale) (Eukaryotes > Animals > Mammals > Artiodactyla)
Derived from the reference map by orthology, which does not show that the pathway is active here.
Class: Metabolism > Glycan biosynthesis and metabolism

## Glycosphingolipid biosynthesis, lacto-series, LacCer => Lc4Cer (module M00070, complete in this genome)
1. Lactosylceramide => Lc3Cer. UDP-N-acetyl-D-glucosamine + Lactosylceramide <=> UDP + Lc3Cer (R05971, EC 2.4.1.206). Catalysed by beta-1,3-N-acetylglucosaminyltransferase 5: B3GNT5 (115856354).
2. Lc3Cer => Lc4Cer. UDP-D-galactose + Lc3Cer <=> UDP + Lc4Cer (R06006, EC 2.4.1.86). Catalysed by beta-1,3-galactosyltransferase 5: B3GALT5 (115841486); beta-1,3-galactosyltransferase 1: B3GALT1 (115848824); beta-1,3-galactosyltransferase 2: B3GALT2 (115867744).

## Further reactions
  Lc3Cer => Paragloboside. UDP-D-galactose + Lc3Cer <=> UDP + Paragloboside (R05977, EC 2.4.1.275, 2.4.1.-). Catalysed by beta-1,4-galactosyltransferase 1: B4GALT1 (115840171); beta-1,4-galactosyltransferase 2: B4GALT2 (115858424); beta-1,4-galactosyltransferase 3: B4GALT3 (115844730); beta-1,4-galactosyltransferase 4: B4GALT4 (115853630).
  Lc4Cer => 3'-isoLM1. CMP-N-acetylneuraminate + Lc4Cer <=> CMP + 3'-isoLM1 (R06153, EC 2.4.3.6). Catalysed by N-acetyllactosaminide alpha-2,3-sialyltransferase (sialyltransferase 6): ST3GAL3 (115858509); beta-galactoside alpha-2,3-sialyltransferase (sialyltransferase 4C): ST3GAL4 (115844120).
  Lc4Cer => IV2Fuc-Lc4Cer. GDP-L-fucose + Lc4Cer <=> GDP + IV2Fuc-Lc4Cer (R06156, EC 2.4.1.69). Catalysed by galactoside 2-L-fucosyltransferase 1/2: FUT1 (115862195), FUT2 (115862204).
  IV2Fuc-Lc4Cer => Type IA glycolipid. UDP-N-acetyl-D-galactosamine + IV2Fuc-Lc4Cer <=> UDP + Type IA glycolipid (R06167, EC 2.4.1.40). Catalysed by histo-blood group ABO system transferase: ABO (132597390).
  IV2Fuc-Lc4Cer => Type IB glycolipid. UDP-D-galactose + IV2Fuc-Lc4Cer <=> UDP + Type IB glycolipid (R06168, EC 2.4.1.37). Catalysed by histo-blood group ABO system transferase: ABO.
  Lc4Cer => (Gal)3 (Glc)1 (GlcNAc)1 (Cer)1. UDP-D-galactose + Lc4Cer <=> UDP + G00038 (R06169, EC 2.4.1.87). Catalysed by N-acetyllactosaminide 3-alpha-galactosyltransferase: GGTA1 (115854517).
  (Gal)3 (Glc)1 (GlcNAc)1 (Cer)1 => Type IB glycolipid. GDP-L-fucose + G00038 <=> GDP + Type IB glycolipid (R06170, EC 2.4.1.69). Catalysed by galactoside 2-L-fucosyltransferase 1/2: FUT1, FUT2.
  Paragloboside => nLc5Cer. UDP-N-acetyl-D-glucosamine + Paragloboside <=> UDP + nLc5Cer (R05975, EC 2.4.1.149). Catalysed by N-acetyllactosaminide beta-1,3-N-acetylglucosaminyltransferase: B3GNT2 (115864007).
  nLc5Cer => nLc6Cer. UDP-D-galactose + nLc5Cer <=> UDP + nLc6Cer (R06033, EC 2.4.1.-). Catalysed by beta-1,4-galactosyltransferase 1: B4GALT1; beta-1,4-galactosyltransferase 3: B4GALT3; beta-1,4-galactosyltransferase 4: B4GALT4.
  nLc6Cer => nLc7Cer. UDP-N-acetyl-D-glucosamine + nLc6Cer <=> UDP + nLc7Cer (R05974, EC 2.4.1.149). Catalysed by N-acetyllactosaminide beta-1,3-N-acetylglucosaminyltransferase: B3GNT2.
  nLc6Cer => VI2Fuc-nLc6. GDP-L-fucose + nLc6Cer <=> GDP + VI2Fuc-nLc6 (R06035, EC 2.4.1.69). Catalysed by galactoside 2-L-fucosyltransferase 1/2: FUT1, FUT2.
  VI2Fuc-nLc6 => (Gal)3 (Glc)1 (GlcNAc)2 (LFuc)2 (Cer)1. GDP-L-fucose + VI2Fuc-nLc6 <=> GDP + G00081 (R06076, EC 2.4.1.152). Catalysed by 4-galactosyl-N-acetylglucosaminide 3-alpha-L-fucosyltransferase: FUT9 (115866903).
  (Gal)3 (Glc)1 (GlcNAc)2 (LFuc)2 (Cer)1 => Trifucosyl Lewis y. GDP-L-fucose + G00081 <=> GDP + Trifucosyl Lewis y (R06227, EC 2.4.1.152). Catalysed by 4-galactosyl-N-acetylglucosaminide 3-alpha-L-fucosyltransferase: FUT9.
  VI2Fuc-nLc6 => (Gal)4 (Glc)1 (GlcNAc)2 (LFuc)1 (Cer)1. UDP-D-galactose + VI2Fuc-nLc6 <=> UDP + G00083 (R06190, EC 2.4.1.37). Catalysed by histo-blood group ABO system transferase: ABO.
  VI2Fuc-nLc6 => (Gal)3 (GalNAc)1 (Glc)1 (GlcNAc)2 (LFuc)1 (Cer)1. UDP-N-acetyl-D-galactosamine + VI2Fuc-nLc6 <=> UDP + G00072 (R06193, EC 2.4.1.40). Catalysed by histo-blood group ABO system transferase: ABO.
  nLc6Cer => VI3NeuAc-nLc6Cer. CMP-N-acetylneuraminate + nLc6Cer <=> CMP + VI3NeuAc-nLc6Cer (R06037, EC 2.4.3.6). Catalysed by N-acetyllactosaminide alpha-2,3-sialyltransferase (sialyltransferase 10): ST3GAL6 (115855616).
  nLc6Cer => V3Fuc-nLc6Cer. GDP-L-fucose + nLc6Cer <=> GDP + V3Fuc-nLc6Cer (R06038, EC 2.4.1.152). Catalysed by 4-galactosyl-N-acetylglucosaminide 3-alpha-L-fucosyltransferase: FUT9.
  V3Fuc-nLc6Cer => V3Fuc,III3Fuc-nLc6Cer. GDP-L-fucose + V3Fuc-nLc6Cer <=> GDP + V3Fuc,III3Fuc-nLc6Cer (R06221, EC 2.4.1.152). Catalysed by 4-galactosyl-N-acetylglucosaminide 3-alpha-L-fucosyltransferase: FUT9.
  nLc6Cer => (Gal)3 (Glc)1 (GlcNAc)3 (Cer)1. UDP-N-acetyl-D-glucosamine + nLc6Cer <=> UDP + G00077 (R06189, EC 2.4.1.150). Catalysed by N-acetyllactosaminide beta-1,6-N-acetylglucosaminyltransferase: GCNT2 (115866159).
  nLc6Cer => III3Fuc-nLc6Cer. GDP-L-fucose + nLc6Cer <=> GDP + III3Fuc-nLc6Cer (R06230, EC 2.4.1.152). Catalysed by 4-galactosyl-N-acetylglucosaminide 3-alpha-L-fucosyltransferase: FUT9.
  Paragloboside => IV3Gala-nLc4-Cer. UDP-D-galactose + Paragloboside <=> UDP + IV3Gala-nLc4-Cer (R05978, EC 2.4.1.87). Catalysed by N-acetyllactosaminide 3-alpha-galactosyltransferase: GGTA1.
  IV3Gala-nLc4-Cer => Type II B antigen. GDP-L-fucose + IV3Gala-nLc4-Cer <=> GDP + Type II B antigen (R06027, EC 2.4.1.-). Catalysed by galactoside 2-L-fucosyltransferase 1/2: FUT1, FUT2.
  Paragloboside => IV2Fuc-nLc4Cer. GDP-L-fucose + Paragloboside <=> GDP + IV2Fuc-nLc4Cer (R06024, EC 2.4.1.69). Catalysed by galactoside 2-L-fucosyltransferase 1/2: FUT1, FUT2.
  IV2Fuc-nLc4Cer => Type II B antigen. UDP-D-galactose + IV2Fuc-nLc4Cer <=> UDP + Type II B antigen (R06029, EC 2.4.1.37). Catalysed by histo-blood group ABO system transferase: ABO.
  IV2Fuc-nLc4Cer => III3,IV2Fuc-nLc4Cer. GDP-L-fucose + IV2Fuc-nLc4Cer <=> GDP + III3,IV2Fuc-nLc4Cer (R06095, EC 2.4.1.152). Catalysed by 4-galactosyl-N-acetylglucosaminide 3-alpha-L-fucosyltransferase: FUT9.
  IV2Fuc-nLc4Cer => Type II A antigen. UDP-N-acetyl-D-galactosamine + IV2Fuc-nLc4Cer <=> UDP + Type II A antigen (R06187, EC 2.4.1.40). Catalysed by histo-blood group ABO system transferase: ABO.
  Paragloboside => III3Fuc-nLc4Cer. GDP-L-fucose + Paragloboside <=> GDP + III3Fuc-nLc4Cer (R06025, EC 2.4.1.152). Catalysed by 4-galactosyl-N-acetylglucosaminide 3-alpha-L-fucosyltransferase: FUT9.
  Paragloboside => Sialyl-3-paragloboside. CMP-N-acetylneuraminate + Paragloboside <=> CMP + Sialyl-3-paragloboside (R06026, EC 2.4.3.6). Catalysed by N-acetyllactosaminide alpha-2,3-sialyltransferase (sialyltransferase 10): ST3GAL6.
  Sialyl-3-paragloboside => 3',8'-LD1. CMP-N-acetylneuraminate + Sialyl-3-paragloboside <=> CMP + 3',8'-LD1 (R06032, EC 2.4.3.8). Catalysed by alpha-N-acetylneuraminate alpha-2,8-sialyltransferase (sialyltransferase 8A): ST8SIA1 (115844338).
  Sialyl-3-paragloboside => IV3NeuAc,III3Fuc-nLc4Cer. GDP-L-fucose + Sialyl-3-paragloboside <=> GDP + IV3NeuAc,III3Fuc-nLc4Cer (R06075, EC 2.4.1.-). Catalysed by galactoside alpha-1,3-fucosyltransferase 7: FUT7 (115842881).
  Sialyl-3-paragloboside => IV4GalNAcb-SPG ganglioside. Sialyl-3-paragloboside + UDP-N-acetyl-D-galactosamine <=> IV4GalNAcb-SPG ganglioside + UDP (R13169, EC 2.4.1.165). Catalysed by beta-1,4-N-acetylgalactosaminyltransferase 2: B4GALNT2 (115843635).
  Paragloboside => IV4Gala-nLc4-Cer. UDP-D-galactose + Paragloboside <=> UDP + IV4Gala-nLc4-Cer (R11375, EC 2.4.1.228). Catalysed by lactosylceramide 4-alpha-galactosyltransferase: A4GALT (115852704).
  Paragloboside => PX2. UDP-N-acetyl-D-galactosamine + Paragloboside <=> UDP + PX2 (R11378, EC 2.4.1.79). Catalysed by galactosylgalactosylglucosylceramide beta-D-acetylgalactosaminyltransferase: B3GALNT1 (115846444).
  Gal-TypeIIA glycolipid => Type IIIH glycolipid. GDP-L-fucose + Gal-TypeIIA glycolipid <=> GDP + Type IIIH glycolipid (R06031, EC 2.4.1.69). Catalysed by galactoside 2-L-fucosyltransferase 1/2: FUT1, FUT2.
  Type IIIH glycolipid => Type IIIA glycolipid. UDP-N-acetyl-D-galactosamine + Type IIIH glycolipid <=> UDP + Type IIIA glycolipid (R06197, EC 2.4.1.40). Catalysed by histo-blood group ABO system transferase: ABO.
  nLc8Cer => (Gal)4 (Glc)1 (GlcNAc)3 (LFuc)1 (Cer)1. GDP-L-fucose + nLc8Cer <=> GDP + G00084 (R06039, EC 2.4.1.152). Catalysed by 4-galactosyl-N-acetylglucosaminide 3-alpha-L-fucosyltransferase: FUT9.
  (Gal)4 (Glc)1 (GlcNAc)3 (LFuc)1 (Cer)1 => (Gal)4 (Glc)1 (GlcNAc)3 (LFuc)2 (Cer)1. GDP-L-fucose + G00084 <=> GDP + G00085 (R06222, EC 2.4.1.152). Catalysed by 4-galactosyl-N-acetylglucosaminide 3-alpha-L-fucosyltransferase: FUT9.
  (Gal)4 (Glc)1 (GlcNAc)3 (LFuc)2 (Cer)1 => (Gal)4 (Glc)1 (GlcNAc)3 (LFuc)3 (Cer)1. GDP-L-fucose + G00085 <=> GDP + G00086 (R06224, EC 2.4.1.152). Catalysed by 4-galactosyl-N-acetylglucosaminide 3-alpha-L-fucosyltransferase: FUT9.
  (Gal)4 (GalNAc)1 (Glc)1 (GlcNAc)2 (LFuc)1 (Cer)1 => (Gal)4 (GalNAc)1 (Glc)1 (GlcNAc)2 (LFuc)2 (Cer)1. GDP-L-fucose + G00073 <=> GDP + G00074 (R06041, EC 2.4.1.69). Catalysed by galactoside 2-L-fucosyltransferase 1/2: FUT1, FUT2.
  (Gal)4 (GalNAc)1 (Glc)1 (GlcNAc)2 (LFuc)2 (Cer)1 => Type IIIAb. UDP-N-acetyl-D-galactosamine + G00074 <=> UDP + Type IIIAb (R06191, EC 2.4.1.40). Catalysed by histo-blood group ABO system transferase: ABO.
  GDP-L-fucose + iso-nLc8Cer <=> GDP + Monofucosyllactoisooctaosylceramide (R06085, EC 2.4.1.69). Catalysed by galactoside 2-L-fucosyltransferase 1/2: FUT1, FUT2.
  GDP-L-fucose + Monofucosyllactoisooctaosylceramide <=> GDP + G00079 (R06086, EC 2.4.1.69). Catalysed by galactoside 2-L-fucosyltransferase 1/2: FUT1, FUT2.
  GDP-L-fucose + iso-nLc8Cer <=> GDP + Monofucosyllactoisooctaosylceramide (R06089, EC 2.4.1.69). Catalysed by galactoside 2-L-fucosyltransferase 1/2: FUT1, FUT2.
  GDP-L-fucose + Monofucosyllactoisooctaosylceramide <=> GDP + G00079 (R06090, EC 2.4.1.69). Catalysed by galactoside 2-L-fucosyltransferase 1/2: FUT1, FUT2.

## Modules complete in this genome
  Glycosphingolipid biosynthesis, lacto-series, LacCer => Lc4Cer (M00070)
  Glycosphingolipid biosynthesis, neolacto-series, LacCer => nLc4Cer (M00071)
